One subsystem of AGORA2 Bacteroides acidifaciens 1e8A, a genome-scale metabolic model of Bacteroides acidifaciens 1e8A, version 2.01: 30 reactions and 14 genes.

reaction | equation | compartment | EC | gene rule | PMID
3-deoxy-D-manno-octulosonic-acid 8-phosphate synthease, reversible | D-Arabinose 5-phosphate + H2O + Phosphoenolpyruvate <-> 3-Deoxy-D-manno-octulosonate 8-phosphate + phosphate | cytosol | 2.5.1.55 | VK10_RS04130 | -
3-deoxy-manno-octulosonate-8-phosphatase | H2O + 3-Deoxy-D-manno-octulosonate 8-phosphate -> 3-Deoxy-D-manno-2-octulosonate + phosphate | cytosol | 3.1.3.45 | VK10_RS17810 | -
3-deoxy-manno-octulosonate cytidylyltransferase | CTP + 3-Deoxy-D-manno-2-octulosonate -> CMP-3-deoxy-D-manno-octulosonate + Diphosphate | cytosol | 2.7.7.38 | VK10_RS18275 or VK10_RS02635 | -
3-deoxy-D-manno-octulosonic acid transferase | CMP-3-deoxy-D-manno-octulosonate + KDO-lipid IV(A) <-> CMP + H+ + KDO(2)-lipid IV(A) | cytosol | 2.4.99.13 | VK10_RS09630 | -
Endotoxin Synthesis (lauroyl transferase) | Dodecanoyl-ACP (n-C12:0ACP) + KDO(2)-lipid IV(A) -> acyl carrier protein + KDO(2)-lipid IV(A) with laurate | cytosol | 2.3.1.- | VK10_RS18580 | -
Endotoxin Synthesis (myristoyl transferase) | KDO(2)-lipid IV(A) with laurate + Myristoyl-ACP (n-C14:0ACP) -> acyl carrier protein + KDO(2)-lipid (A) | cytosol | 2.3.1.- | - | -
heptosyltransferase I (LPS core synthesis) | ADP-L-glycero-D-manno-heptose + KDO(2)-lipid (A) -> ADP + H+ + heptosyl-kdo2-lipidA | cytosol | 2.4.1.- | - | -
heptosyltransferase II (LPS core synthesis) | ADP-L-glycero-D-manno-heptose + heptosyl-kdo2-lipidA -> ADP + H+ + heptosyl-heptosyl-kdo2-lipidA | cytosol | 2.4.1.- | - | -
LPS heptose kinase I (LPS core synthesis) | ATP + heptosyl-heptosyl-kdo2-lipidA -> ADP + H+ + phospho-heptosyl-heptosyl-kdo2-lipidA | cytosol | 2.7.1.166 | - | -
heptosyltransferase III (LPS core synthesis) | ADP-L-glycero-D-manno-heptose + phospho-heptosyl-heptosyl-kdo2-lipidA -> ADP + H+ + heptosyl-phospho-heptosyl-heptosyl-kdo2-lipidA | cytosol | 2.4.1.- | - | -
LPS heptose kinase II (LPS core synthesis) | ATP + heptosyl-phospho-heptosyl-heptosyl-kdo2-lipidA -> ADP + H+ + phospho-heptosyl-phospho-heptosyl-heptosyl-kdo2-lipidA | cytosol | 2.7.1.167 | - | -
3-deoxy-D-manno-octulosonic acid transferase III (LPS core biosynthesis) | CMP-3-deoxy-D-manno-octulosonate + phospho-heptosyl-phospho-heptosyl-heptosyl-kdo2-lipidA -> CMP + H+ + kdo-phospho-heptosyl-phospho-heptosyl-heptosyl-kdo2-lipidA | cytosol | 2.4.99.12 | - | -
rhamnosyltransferase I (LPS core biosynthesis) | dTDP-L-rhamnose + kdo-phospho-heptosyl-phospho-heptosyl-heptosyl-kdo2-lipidA -> dTDP + H+ + inner core oligosaccharide lipid A (E coli) | cytosol | 2.4.1.- | - | -
glucosyltransferase I (LPS core synthesis) | inner core oligosaccharide lipid A (E coli) + UDPglucose -> glucosyl-inner core oligosaccharide lipid A + H+ + UDP | cytosol | 2.4.1.- | - | -
galactosyltransferase I (LPS core synthesis) | glucosyl-inner core oligosaccharide lipid A + UDPglucose -> galactosyl-glucosyl-inner core oligosaccharide lipid A + H+ + UDP | cytosol | 2.4.1.- | - | -
glucosyltransferase II (LPS core synthesis) | galactosyl-glucosyl-inner core oligosaccharide lipid A + UDPglucose -> glucosyl-galactosyl-glucosyl-inner core oligosaccharide lipid A + H+ + UDP | cytosol | 2.4.1.- | - | -
glucosyltransferase III (LPS core synthesis) | glucosyl-galactosyl-glucosyl-inner core oligosaccharide lipid A + UDPglucose -> glucosyl-glucosyl-galactosyl-glucosyl-inner core oligosaccharide lipid A + H+ + UDP | cytosol | 2.4.1.- | - | -
heptosyltransferase IV (LPS core synthesis) | ADP-L-glycero-D-manno-heptose + glucosyl-glucosyl-galactosyl-glucosyl-inner core oligosaccharide lipid A -> ADP + core oligosaccharide lipid A + H+ | cytosol | 2.4.1.56 | - | -
3-deoxy-D-manno-octulosonic acid transferase | CMP-3-deoxy-D-manno-octulosonate + 2,3,23-Tetrakis(beta-hydroxymyristoyl)-D-glucosaminyl-1,6-beta-D-glucosamine 1,4-bisphosphate -> CMP + H+ + KDO-lipid IV(A) | cytosol | 2.4.99.12 | VK10_RS09630 | -
sedoheptulose 7-phosphate isomerase (reversible) | Sedoheptulose 7-phosphate <-> D-Glycero-D-manno-heptose 7-phosphate | cytosol | 5.3.1.- | - | -
D-glycero-D-manno-heptose 7-phosphate kinase | ATP + D-Glycero-D-manno-heptose 7-phosphate -> ADP + D-Glycero-D-manno-heptose 1,7-bisphosphate + H+ | cytosol | 2.7.1.167, 2.7.7.70 | - | -
D-glycero-D-manno-heptose 1,7-bisphosphate phosphatase | D-Glycero-D-manno-heptose 1,7-bisphosphate + H2O -> D-Glycero-D-manno-heptose 1-phosphate + phosphate | cytosol | 3.1.3.82, 3.1.3.83 | - | -
D-glycero-D-manno-hepose 1-phosphate adenyltransferase | ATP + D-Glycero-D-manno-heptose 1-phosphate + H+ -> ADP-D-glycero-D-manno-heptose + Diphosphate | cytosol | 2.7.1.167, 2.7.7.70 | - | -
ADP-D-glycero-D-manno-heptose epimerase | ADP-D-glycero-D-manno-heptose -> ADP-L-glycero-D-manno-heptose | cytosol | 5.1.3.20 | - | -
dTDP-4-dehydrorhamnose reductase, reversible | dTDP-4-dehydro-6-deoxy-L-mannose(2-) + H+ + NADPH <-> dTDP-L-rhamnose + NADP+ | cytosol | 1.1.1.133 | VK10_RS18105 or VK10_RS22385 or VK10_RS27330 or VK10_RS09265 | -
UDP-3-O-acetylglucosamine deacetylase | H2O + UDP-3-O-(3-hydroxytetradecanoyl)-N-acetylglucosamine -> Acetate + UDP-3-O-(3-hydroxytetradecanoyl)-D-glucosamine | cytosol | 3.5.1.108 | - | -
UDP-3-O-(3-hydroxymyristoyl)glucosamine acyltransferase | (R)-3-Hydroxytetradecanoyl-[acyl-carrier protein] + UDP-3-O-(3-hydroxytetradecanoyl)-D-glucosamine -> acyl carrier protein + H+ + UDP-2,3-bis(3-hydroxytetradecanoyl)glucosamine | cytosol | 2.3.1.191 | VK10_RS07885 | -
Lipid A disaccaride synthase | 2,3-Bis(3-hydroxytetradecanoyl)-beta-D-glucosaminyl 1-phosphate + UDP-2,3-bis(3-hydroxytetradecanoyl)glucosamine -> H+ + Lipid A Disaccharide + UDP | cytosol | 2.4.1.182 | VK10_RS08845 | -
Tetraacyldisaccharide 4kinase | ATP + Lipid A Disaccharide -> ADP + H+ + 2,3,23-Tetrakis(beta-hydroxymyristoyl)-D-glucosaminyl-1,6-beta-D-glucosamine 1,4-bisphosphate | cytosol | 2.7.1.130 | VK10_RS14430 | -
UDP-sugar hydrolase | H2O + UDP-2,3-bis(3-hydroxytetradecanoyl)glucosamine -> 2 H+ + 2,3-Bis(3-hydroxytetradecanoyl)-beta-D-glucosaminyl 1-phosphate + UMP | cytosol | 3.6.1.45 | VK10_RS08585 | -

Genes: VK10_RS09630, VK10_RS18580, VK10_RS18275, VK10_RS02635, VK10_RS17810, VK10_RS04130, VK10_RS08845, VK10_RS18105, VK10_RS22385, VK10_RS27330, VK10_RS09265, VK10_RS14430, VK10_RS07885, VK10_RS08585

Subsystem: Lipopolysaccharide biosynthesis